Cholesterol biosynthesis in Spizella passerina

Class: Steroid biosynthesis. Proteins placed by automatic annotation (unreviewed entries).

Member: 7-dehydrocholesterol reductase (EC 1.3.1.21). Genes: Dhcr7 (SPIPAS_R07538, A0A852JXK6)
  cholesterol + NADP(+) = 7-dehydrocholesterol + NADPH + H(+) [RHEA:23984]
  7-dehydrodesmosterol + NADPH + H(+) = desmosterol + NADP(+) [RHEA:46740]
Member: Delta(14)-sterol reductase (EC 1.3.1.70). Genes: Lbr (SPIPAS_R08802, A0A852JLR4)
  4,4-dimethyl-8,14-cholestadien-3beta-ol + NADPH + H(+) = 4,4-dimethyl-5alpha-cholest-8-en-3beta-ol + NADP(+) [RHEA:46812]
  5alpha-cholest-8,14-dien-3beta-ol + NADPH + H(+) = 5alpha-cholest-8-en-3beta-ol + NADP(+) [RHEA:46456]
  4,4-dimethyl-5alpha-cholesta-8,24-dien-3beta-ol + NADP(+) = 4,4-dimethyl-5alpha-cholesta-8,14,24-trien-3beta-ol + NADPH + H(+) [RHEA:18561]
